DNA damage response > DNA repair polymerase activities > DNA polymerase zeta heterodimer
Chara braunii, MapMan bin assignment (PLAZA 5.0)

Identifier: 14.2.6
Parent bin: DNA damage response > DNA repair polymerase activities
Child terms with annotated genes: DNA damage response > DNA repair polymerase activities > DNA polymerase zeta heterodimer > catalytic subunit REV3 (1)

DNA damage response > DNA repair polymerase activities > DNA polymerase zeta heterodimer > catalytic subunit REV3 (1):
CBR_g26315
